N-glycan degradation in Armillaria solidipes

Class: Glycan metabolism. Proteins placed by automatic annotation (unreviewed entries).

Other members. Genes: ARMSODRAFT_990781 (A0A2H3B1P8), ARMSODRAFT_956517 (A0A2H3BFV4)
